Organism: Ralstonia insidiosa. Proteins placed by automatic annotation (unreviewed entries).

Sub-pathway: alpha-ribazole from 5,6-dimethylbenzimidazole
Step 1 of 2: nicotinate-nucleotide--dimethylbenzimidazole phosphoribosyltransferase (EC 2.4.2.21). Genes: cobT (A9Y76_12785, A0A191ZYY3)
  5,6-dimethylbenzimidazole + nicotinate beta-D-ribonucleotide = alpha-ribazole 5'-phosphate + nicotinate + H(+) [RHEA:11196]

Pathway: alpha-ribazole biosynthesis (nucleoside biosynthesis) in Ralstonia insidiosa.
